TRNA-queuosine biosynthesis in Sphingomonas suaedae

Class: tRNA modification. Proteins placed by automatic annotation (unreviewed entries).

Member: preQ1 synthase (EC 1.7.1.13). Genes: queF (FPZ54_18395, A0A518RK11)
  7-aminomethyl-7-carbaguanine + 2 NADP(+) = 7-cyano-7-carbaguanine + 2 NADPH + 3 H(+) [RHEA:13409]
Member: tRNA-guanosine(34) preQ1 transglycosylase (EC 2.4.2.29). Genes: tgt (FPZ54_08500, A0A518RF21)
  7-aminomethyl-7-carbaguanine + guanosine(34) in tRNA = 7-aminomethyl-7-carbaguanosine(34) in tRNA + guanine [RHEA:24104]
Member: S-adenosylmethionine:tRNA ribosyltransferase-isomerase (EC 2.4.99.17). Genes: queA (FPZ54_08475, A0A518RF20)
  7-aminomethyl-7-carbaguanosine(34) in tRNA + S-adenosyl-L-methionine = epoxyqueuosine(34) in tRNA + adenine + L-methionine + 2 H(+) [RHEA:32155]
Member: epoxyqueuosine reductase (EC 1.17.99.6). Genes: queG (FPZ54_08715, A0A518RF74)
  epoxyqueuosine(34) in tRNA + AH2 = queuosine(34) in tRNA + A + H2O [RHEA:32159]
